A KEGG organism pathway
Organism: Lederbergia lenta (Prokaryotes > Bacteria > Bacilli > Lederbergia)
Genes are placed on KEGG's reference pathway by orthology. The organism may not use every step.

Genes
ligA (NCTC4824_00918): DNA ligase (NAD+) [K01972; EC 6.5.1.2]
dnaC1 (NCTC4824_03794): replicative DNA helicase [K02314; EC 5.6.2.3]
dnaC (NCTC4824_04271): replicative DNA helicase [K02314; EC 5.6.2.3]
dnaG (NCTC4824_01672): DNA primase [K02316; EC 2.7.7.101]
polA (NCTC4824_01404): DNA polymerase I [K02335; EC 2.7.7.7]
dnaE (NCTC4824_01389): DNA polymerase III subunit alpha [K02337; EC 2.7.7.7]
dnaN (NCTC4824_00002): DNA polymerase III subunit beta [K02338; EC 2.7.7.7]
dnaX_2 (NCTC4824_00037): DNA polymerase III subunit delta' [K02341; EC 2.7.7.7]
polC_1 (NCTC4824_00409): DNA polymerase III subunit epsilon [K02342; EC 2.7.7.7]
dnaX_1 (NCTC4824_00028): DNA polymerase III subunit gamma/tau [K02343; EC 2.7.7.7]
ssbB (NCTC4824_03854): single-strand DNA-binding protein [K03111]
ssb-1 (NCTC4824_04277): single-strand DNA-binding protein [K03111]
rnhA_1 (NCTC4824_02008): ribonuclease HI [K03469; EC 3.1.26.4]
rnhA_2 (NCTC4824_02009): ribonuclease HI [K03469; EC 3.1.26.4]
rnhB (NCTC4824_02685): ribonuclease HII [K03470; EC 3.1.26.4]
rnhC (NCTC4824_01433): ribonuclease HIII [K03471; EC 3.1.26.4]
polC_2 (NCTC4824_02631): DNA polymerase III subunit alpha, Gram-positive type [K03763; EC 2.7.7.7]

This pathway is DNA replication - Lederbergia lenta.
KEGG pathway blen03030
Class: Genetic Information Processing > Replication and repair

A complex network of interacting proteins and enzymes is required for DNA replication. Generally, DNA replication follows a multistep enzymatic pathway. At the DNA replication fork, a DNA helicase (DnaB or MCM complex) precedes the DNA synthetic machinery and unwinds the duplex parental DNA in cooperation with the SSB or RPA. On the leading strand, replication occurs continuously in a 5 to 3 direction, whereas on the lagging strand, DNA replication occurs discontinuously by synthesis and joining of short Okazaki fragments. In prokaryotes, the leading strand replication apparatus consists of a DNA polymerase (pol III core), a sliding clamp (beta), and a clamp loader (gamma delta complex). The DNA primase (DnaG) is needed to form RNA primers. Normally, during replication of the lagging-strand DNA template, an RNA primer is removed either by an RNase H or by the 5 to 3 exonuclease activity of DNA pol I, and the DNA ligase joins the Okazaki fragments. In eukaryotes, three DNA polymerases (alpha, delta, and epsilon) have been identified. DNA primase forms a permanent complex with DNA polymerase alpha. PCNA and RFC function as a clamp and a clamp loader. FEN 1 and RNase H1 remove the RNA from the Okazaki fragments and DNA ligase I joins the DNA.
